Organism: Brassica napus
Source: MapMan bin assignment (PLAZA 5.0)

Genes assigned to this bin (2):
- A02p20770
- C02p32890

MapMan bin: Photosynthesis > photophosphorylation > photosystem II > LHC-II complex > component LHCq
Identifier: 1.1.1.1.5
Parent bin: Photosynthesis > photophosphorylation > photosystem II > LHC-II complex
